# Cdhr2
Organism: Rattus norvegicus (translated from human by orthology)
Evidence: text mining, prediction, high-throughput screens or automatic expansion of pathway diagrams; not curated as such by hand
Identifier: D3ZAN2

Text-mined or predicted regulation:
1. Transcription factors without a cited paper, each regulates transcription of Cdhr2: A0A8I5ZMQ8, Egr1, Ets1, Mitf, Spi1, Tfap2c [PAZAR, DoRothEA confidence D]; Atf7, E2f6, Mbd3, Neurod1, Rara, Tfap2a, Zeb2, Zkscan1 [ReMap, DoRothEA confidence D]; Esr1 [HOCOMOCO, PAZAR, DoRothEA confidence C]; Hnf4a [ARACNe-GTEx, PAZAR, DoRothEA confidence D]; Tcf3 [HOCOMOCO, ReMap, DoRothEA confidence C]